IMP biosynthesis via de novo pathway in Syntrophus gentianae

Class: Purine metabolism. Proteins placed by automatic annotation (unreviewed entries).

Sub-pathway: IMP from 5-formamido-1-(5-phospho-D-ribosyl)imidazole-4-carboxamide
Step 1 of 1: IMP cyclohydrolase (EC 3.5.4.10); phosphoribosylaminoimidazolecarboxamide formyltransferase (EC 2.1.2.3). Genes: purH (SAMN04489760_13913, A0A1H8ARW7)
  IMP + H2O = 5-formamido-1-(5-phospho-D-ribosyl)imidazole-4-carboxamide [RHEA:18445]
  (6R)-10-formyltetrahydrofolate + 5-amino-1-(5-phospho-beta-D-ribosyl)imidazole-4-carboxamide = 5-formamido-1-(5-phospho-D-ribosyl)imidazole-4-carboxamide + (6S)-5,6,7,8-tetrahydrofolate [RHEA:22192]

Sub-pathway: N(1)-(5-phospho-D-ribosyl)glycinamide from 5-phospho-alpha-D-ribose 1-diphosphate
Step 1 of 2: amidophosphoribosyltransferase (EC 2.4.2.14). Genes: purF (SAMN04489760_11350, A0A1H7Y2V5), SAMN04489760_12631 (A0A1H7ZQZ2)
  5-phospho-beta-D-ribosylamine + L-glutamate + diphosphate = 5-phospho-alpha-D-ribose 1-diphosphate + L-glutamine + H2O [RHEA:14905]
Step 2 of 2: phosphoribosylamine--glycine ligase (EC 6.3.4.13). Genes: purD (SAMN04489760_13912, A0A1H8AP73)
  5-phospho-beta-D-ribosylamine + glycine + ATP = N(1)-(5-phospho-beta-D-ribosyl)glycinamide + ADP + phosphate + H(+) [RHEA:17453]

Sub-pathway: N(2)-formyl-N(1)-(5-phospho-D-ribosyl)glycinamide from N(1)-(5-phospho-D-ribosyl)glycinamide (10-formyl THF route)
Step 1 of 1: phosphoribosylglycinamide formyltransferase 1 (EC 2.1.2.2). Genes: purN (SAMN04489760_11087, A0A1H7XF63)
  N(1)-(5-phospho-beta-D-ribosyl)glycinamide + (6R)-10-formyltetrahydrofolate = N(2)-formyl-N(1)-(5-phospho-beta-D-ribosyl)glycinamide + (6S)-5,6,7,8-tetrahydrofolate + H(+) [RHEA:15053]

Sub-pathway: 5-amino-1-(5-phospho-D-ribosyl)imidazole from N(2)-formyl-N(1)-(5-phospho-D-ribosyl)glycinamide
Step 1 of 2: phosphoribosylformylglycinamidine synthase (EC 6.3.5.3). Genes: purL (SAMN04489760_10219, A0A1H7UPB9)
  N(2)-formyl-N(1)-(5-phospho-beta-D-ribosyl)glycinamide + L-glutamine + ATP + H2O = 2-formamido-N(1)-(5-O-phospho-beta-D-ribosyl)acetamidine + L-glutamate + ADP + phosphate + H(+) [RHEA:17129]
Step 2 of 2: phosphoribosylformylglycinamidine cyclo-ligase (EC 6.3.3.1). Genes: purM (SAMN04489760_11088, A0A1H7XF57)
  2-formamido-N(1)-(5-O-phospho-beta-D-ribosyl)acetamidine + ATP = 5-amino-1-(5-phospho-beta-D-ribosyl)imidazole + ADP + phosphate + H(+) [RHEA:23032]

Sub-pathway: 5-amino-1-(5-phospho-D-ribosyl)imidazole-4-carboxylate from 5-amino-1-(5-phospho-D-ribosyl)imidazole (N5-CAIR route)
Step 2 of 2: 5-(carboxyamino)imidazole ribonucleotide mutase (EC 5.4.99.18). Genes: purE (SAMN04489760_13914, A0A1H8APD6)
  5-carboxyamino-1-(5-phospho-D-ribosyl)imidazole + H(+) = 5-amino-1-(5-phospho-D-ribosyl)imidazole-4-carboxylate [RHEA:13193]

Sub-pathway: 5-amino-1-(5-phospho-D-ribosyl)imidazole-4-carboxamide from 5-amino-1-(5-phospho-D-ribosyl)imidazole-4-carboxylate
Step 1 of 2: phosphoribosylaminoimidazolesuccinocarboxamide synthase (EC 6.3.2.6). Genes: SAMN04489760_10530 (A0A1H7VXN8), purC (SAMN04489760_12055, A0A1H7Z8H9)
  5-amino-1-(5-phospho-D-ribosyl)imidazole-4-carboxylate + L-aspartate + ATP = (2S)-2-[5-amino-1-(5-phospho-beta-D-ribosyl)imidazole-4-carboxamido]succinate + ADP + phosphate + 2 H(+) [RHEA:22628]
Step 2 of 2: adenylosuccinate lyase (EC 4.3.2.2). Genes: SAMN04489760_11283 (A0A1H7XW69)
  N(6)-(1,2-dicarboxyethyl)-AMP = fumarate + AMP [RHEA:16853]
  (2S)-2-[5-amino-1-(5-phospho-beta-D-ribosyl)imidazole-4-carboxamido]succinate = 5-amino-1-(5-phospho-beta-D-ribosyl)imidazole-4-carboxamide + fumarate [RHEA:23920]
